Folate biosynthesis in Wujia chipingensis NSJ-4

Genome GCF_014337155.1 (Clostridia); 7 of 9 orthologous groups present.

- FolE, GTP cyclohydrolase I (COG0302; EC 3.5.4.16): H9Q76_RS04310 (WP_021984186.1, 192 aa)
  GTP + H2O = 7,8-dihydroneopterin 3'-triphosphate + formate + H(+)
- NIF3, GTP cyclohydrolase II (COG0327; EC 3.5.4.16): H9Q76_RS03385 (WP_249321615.1, 265 aa)
  GTP + H2O = 7,8-dihydroneopterin 3'-triphosphate + formate + H(+)
- FolB, Dihydroneopterin aldolase (COG1539; EC 4.1.2.25): H9Q76_RS10480 (WP_021985304.1, 274 aa)
  7,8-dihydroneopterin = 6-hydroxymethyl-7,8-dihydropterin + glycolaldehyde
- FolK, 7,8-dihydro-6-hydroxymethylpterin-pyrophosphokinase (COG0801; EC 2.7.6.3): H9Q76_RS10480 (WP_021985304.1, 274 aa)
  6-hydroxymethyl-7,8-dihydropterin + ATP = (7,8-dihydropterin-6-yl)methyl diphosphate + AMP + H(+)
- FolP, Dihydropteroate synthase (COG0294; EC 2.5.1.15): H9Q76_RS10485 (WP_117780597.1, 268 aa)
  (7,8-dihydropterin-6-yl)methyl diphosphate + 4-aminobenzoate = 7,8-dihydropteroate + diphosphate
- FolC, Folylpolyglutamate synthase/Dihydrofolate synthase (COG0285; EC 6.3.2.12;EC 6.3.2.17): H9Q76_RS04835 (WP_021984979.1, 439 aa), H9Q76_RS10525 (WP_249321068.1, 443 aa)
  7,8-dihydropteroate + L-glutamate + ATP = 7,8-dihydrofolate + ADP + phosphate + H(+); (6S)-5,6,7,8-tetrahydrofolyl-(gamma-L-Glu)(n) + L-glutamate + ATP = (6S)-5,6,7,8-tetrahydrofolyl-(gamma-L-Glu)(n+1) + ADP + phosphate + H(+)
- FolA, Dihydrofolate reductase (COG0262; EC 1.5.1.3): H9Q76_RS05200 (WP_021986142.1, 167 aa)
  (6S)-5,6,7,8-tetrahydrofolate + NADP(+) = 7,8-dihydrofolate + NADPH + H(+)
Not found in this genome: FolE2 (COG1469), PhoA (COG1785)
